Organism: Xanthomonas graminis pv. arrhenatheri LMG 727. Proteins placed by automatic annotation (unreviewed entries).

Sub-pathway: N-formimidoyl-L-glutamate from L-histidine
Step 1 of 3: histidine ammonia-lyase (EC 4.3.1.3). Genes: hutH (XTALMG727_2602, A0A0K2ZTM4)
  L-histidine = trans-urocanate + NH4(+) [RHEA:21232]
Step 2 of 3: urocanate hydratase (EC 4.2.1.49). Genes: hutU (XTALMG727_2599, A0A0K2ZVT0)
  4-imidazolone-5-propanoate = trans-urocanate + H2O [RHEA:13101]
Step 3 of 3: imidazolonepropionase (EC 3.5.2.7). Genes: hutI (XTALMG727_2603, A0A0K2ZY85)
  4-imidazolone-5-propanoate + H2O = N-formimidoyl-L-glutamate [RHEA:23660]

Pathway: L-histidine degradation into L-glutamate (amino-acid degradation) in Xanthomonas graminis pv. arrhenatheri LMG 727.
